NAD(+) biosynthesis in Nitrosomonas halophila

Class: Cofactor biosynthesis. Proteins placed by automatic annotation (unreviewed entries).

Sub-pathway: iminoaspartate from L-aspartate (oxidase route)
Step 1 of 1: L-aspartate oxidase (EC 1.4.3.16). Genes: SAMN05421881_10436 (A0A1H3KUN1)
  L-aspartate + O2 = iminosuccinate + H2O2 [RHEA:25876]

Sub-pathway: nicotinate D-ribonucleotide from nicotinate
Step 1 of 1: nicotinate phosphoribosyltransferase (EC 6.3.4.21). Genes: SAMN05421881_102219 (A0A1H3HV03)
  5-phospho-alpha-D-ribose 1-diphosphate + nicotinate + ATP + H2O = nicotinate beta-D-ribonucleotide + ADP + phosphate + diphosphate [RHEA:36163]

Sub-pathway: quinolinate from iminoaspartate
Step 1 of 1: quinolinate synthase (EC 2.5.1.72). Genes: nadA (SAMN05421881_100847, A0A1H3EK40)
  iminosuccinate + dihydroxyacetone phosphate = quinolinate + phosphate + 2 H2O + H(+) [RHEA:25888]

Sub-pathway: nicotinate D-ribonucleotide from quinolinate
Step 1 of 1: nicotinate-nucleotide diphosphorylase (carboxylating) (EC 2.4.2.19). Genes: SAMN05421881_103618 (A0A1H3JXZ3)
  nicotinate beta-D-ribonucleotide + CO2 + diphosphate = quinolinate + 5-phospho-alpha-D-ribose 1-diphosphate + 2 H(+) [RHEA:12733]

Sub-pathway: deamido-NAD(+) from nicotinate D-ribonucleotide
Step 1 of 1: nicotinate-nucleotide adenylyltransferase (EC 2.7.7.18). Genes: nadD (SAMN05421881_103416, A0A1H3JN45)
  nicotinate beta-D-ribonucleotide + ATP + H(+) = deamido-NAD(+) + diphosphate [RHEA:22860]

Sub-pathway: NAD(+) from deamido-NAD(+) (L-Gln route)
Step 1 of 1: NAD(+) synthase (glutamine-hydrolyzing) (EC 6.3.5.1). Genes: nadE (SAMN05421881_104310, A0A1H3KWN6)
  deamido-NAD(+) + L-glutamine + ATP + H2O = L-glutamate + AMP + diphosphate + NAD(+) + H(+) [RHEA:24384]
